Neuroactive ligand-receptor interaction - Gadus morhua (Atlantic cod)
KEGG pathway gmh04080
Organism: Gadus morhua (Atlantic cod) (Eukaryotes > Animals > Fishes > other Teleostei)
Genes are placed on KEGG's reference pathway by orthology. The organism may not use every step.
Class: Environmental Information Processing > Signaling molecules and interaction

## Interactions and regulation (reference wiring, genes placed by orthology)
Key: -> activation, -| inhibition, => induced expression, =| repressed expression, --- binding, -+- dissociation, ..> indirect effect, -/- lost interaction, ... state change.
Acetylcholine -> chrm2a group (chrm2a, chrm3b, chrm3a, chrm5b, chrm5a, 115551490 [CHRM2], 115546658 [CHRM4], 115550686 [CHRM4])
L-Adrenaline/L-Noradrenaline -> adra1aa group (adra1aa, adra1b, adra1d, adra2a, adra2b, adra2c, adra2db, adrb1, adrb2a, adrb3a, 115531856 [ADRA1A], 115547498 [ADRA1B], 115558194 [ADRA2C], 115547589 [ADRB2])
Dopamine -> drd1b group (drd1b, drd2a, drd2l, drd3, drd4-rs, drd4a, drd4b, drd6b, drd5a, 115541129 [DRD1], 115547878 [DRD3])
pomca -> mc1r group (mc1r, mc2r, mc4r, 115553297 [MC5R])
plg group (plg, 115535670 [PRSS1_2_3], 115549441 [PRSS1_2_3], 115553355 [PRSS1_2_3], 115553670 [PRSS1_2_3], 115553671 [PRSS1_2_3], 115553673 [PRSS1_2_3], 115554215 [PRSS1_2_3], 115554216 [PRSS1_2_3], 115554217 [PRSS1_2_3], 115554299 [PRSS1_2_3], 115554378 [PRSS1_2_3], 115554380 [PRSS1_2_3], 115554381 [PRSS1_2_3], 115556528 [PRSS1_2_3], 115557851 [PRSS1_2_3], 115541400 [F2], 115542580 [F2], 115553877 [GZMA], 115554059 [GZMA], 115554061 [GZMA], 115554062 [GZMA], 115554063 [GZMA], 115561403 [GZMA]) -> f2r group (f2r, f2rl1.2, f2rl2, 115542798 [F2R], 115541371 [F2RL1], 115542614 [F2RL1], 115543020 [F2RL1], 115543105 [F2RL1], si:ch211-132p1.2)
115539943 [UTS2] -> uts2r1 group (uts2r1, uts2r4, uts2r3, 115530723 [UTS2R])
avp -> avpr1aa group (avpr1aa, avpr2aa, avpr2b.1, 115542690 [AVPR1A], 115541039 [AVPR2])
Anandamide/2-Arachidonoylglycerol -> cnr1/cnr2/115543889 [CNR1]
2-Acetyl-1-alkyl-sn-glycero-3-phosphocholine -> ptafr
calcb/iapp/115558958 [CALC] -> calcr group (calcr, 115532781 [CALCRL], 115532782 [CALCRL], 115542239 [CALCRL], 115551109 [CALCRL])
ucn1 -> crhr1/crhr2
Calcitonin -> calcr group
lypd6/lypd6b -> chrna1 group (chrna1, chrna2b, chrna3, chrna5, chrna9a, chrnb4, chrnd, chrne, chrng, 115559739 [CHRNA1], 115550572 [CHRNA4], 115552792 [CHRNA6], 115552692 [CHRNA9])
N-Acetylaspartylglutamate -> grin1a group (grin1a, grin2aa, grin2bb, grin2ba, grin2ca, grin3a, 115531714 [GRIN2C])
4-Aminobutanoate -> gabrb1 group (gabrb1, gabrb2b, gabrb3, gabrd, gabrg1, gabrg2, gabrg3, gabrp, gabrr2a, gabrb4, 115534151 [GABRR], 115534915 [GABRR])
Acetylcholine -> chrna1 group
Serotonin -> htr1fa group (htr1fa, htr1e, htr1ab, htr1d, htr1b, htr1aa, htr2cl1, htr2aa, htr2b, htr4, htr5ab, htr6, htr7c, 115534306 [HTR1], 115532669 [HTR4])
Histamine -> hrh1 group (hrh1, hrh2b, hrh2a, 115548185 [HRH3], 115556215 [HRH3])
Tyramine/Tryptamine/Octopamine -> hrh2 group (hrh2, 115546507 [TAAR], 115561556 [TAAR], 115561560 [TAAR], 115561570 [TAAR], 115561571 [TAAR], 115561572 [TAAR], 115561573 [TAAR], 115561574 [TAAR], 115561575 [TAAR], 115561576 [TAAR], 115561577 [TAAR], 115561578 [TAAR], 115561580 [TAAR], 115561581 [TAAR], 115561583 [TAAR], 115561584 [TAAR], 115561585 [TAAR], 115561586 [TAAR], 115561587 [TAAR], 115561588 [TAAR], 115561589 [TAAR], 115561639 [TAAR], 115561646 [TAAR], 115561647 [TAAR], 115561671 [TAAR], 115561682 [TAAR])
nms -> nmur1a/115557085 [NMUR1]/115559576 [NMUR1]
prlh2 -> prlhr2a/115528965 [PRLHR]
trh -> trhrb group (trhrb, trhr2, trhra, 115545677 [TRHR])
gcga -> gcgra/gcgrb/115531574 [GCGR]
gcga -> glp2r
ATP/UTP/ADP -> p2rx2 group (p2rx2, p2rx3b, p2rx3a, p2rx4b, p2rx5, p2rx7)
L-Glutamate -> gria1a group (gria1a, gria2b, gria4b, gria4a, grik3, grik4, grik5, grid2, grin1a, grin2aa, grin2bb, grin2ba, grin2ca, grin3a, 115547812 [GRIA1], 115540764 [GRIA2], 115531714 [GRIN2C])
L-Aspartate -> gria1a group
L-Cysteate -> gria1a group
L-Homocysteic acid -> gria1a group
apela -> aplnra/aplnr2/115542748 [APLNR]
agt -> agtr1b/agtr2
apln -> aplnra/aplnr2/115542748 [APLNR]
npy -> npy8ar group (npy8ar, npy8br, npy2rl, npy2r, npy7r, gpr83)
npb/115534546 [NPB] -> npbwr2b
cga -> fshr
lhb/cga -> lhcgr
cga/115559203 [TSHB] -> tshr/115544030 [TSHR]
gpha2/gphb5/115529509 [GPHB5] -> tshr/115544030 [TSHR]
Melatonin -> mtnr1aa group (mtnr1aa, mtnr1c, mtnr1al, mtnr1ba, 115550815 [MTNR1A], 115547967 [MTNR1B])
1-Acyl-sn-glycerol 3-phosphate -> lpar4 group (lpar4, lpar1, lpar2a, lpar2b, lpar3, 115543164 [LPAR4], 115560906 [LPAR4], 115561714 [LPAR4])
ghrh -> ghrhrl
pth2 -> pth1r/115531254 [PTH1R]/115533555 [PTHR2]
adcyap1a/adcyap1b -> adcyap1r1a/adcyap1r1b
Glycine -> glra1 group (glra1, glra2, glra3, glrbb, 115540586 [GLRB])
beta-Alanine -> glra1 group
Taurine -> glra1 group
nmbb/grp -> nmbr/grpr
kng1 -> bdkrb1 group (bdkrb1, 115534293 [BDKRB2], 115544364 [BDKRB2], 115544366 [BDKRB2])
Bombesin -> nmbr/grpr
pomca/pdyn -> oprd1a group (oprd1a, oprd1b, oprk1, oprm1)
Morphine -> oprd1a group
Endomorphin-1/Endomorphin-2 -> oprd1a group
Prostaglandin E2 -> ptger1b group (ptger1b, ptger1a, ptger2b, ptger2a, ptger3, ptger4b, ptger4a, ptger4c, 115555512 [PTGER4])
Sphingosine 1-phosphate/Sphinganine 1-phosphate -> s1pr1 group (s1pr1, s1pr3b, s1pr3a, s1pr2, s1pr4, s1pr5b)
Leukotriene B4 -> ltb4r group (ltb4r, ltb4r2b, si:dkey-148a17.6, 115558373 [LTB4R1])
Porphyrin -> tspo
c5 -> c5ar1
115545175 [OXT] -> oxtra/oxtrb
sst1.1 -> sstr1b group (sstr1b, sstr3a, sst3b, sstr5, 115528826 [SSTR2], 115531457 [SSTR2], 115531706 [SSTR2], 115529940 [SSTR5])
hcrt -> hcrtr2
Prostaglandin F2alpha -> ptgfr
Prostaglandin I2 -> ptgir
Thromboxane A2 -> tbxa2r/115537534 [TBXA2R]
rln3a -> rxfp1 group (rxfp1, rxfp2a, rxfp3, rxfp3.2b, rxfp3.3a1, 115536317 [RXFP3], 115549470 [RXFP3], 115558323 [RXFP3])
L-Glutamate/L-Aspartate/L-Cysteate -> grm1a group (grm1a, grm1b, grm2b, grm2a, grm4, grm5a, grm5b, grm6b, grm7, grm8a, 115538456 [GRM1], 115550568 [GRM3], 115557596 [GRM4], 115549543 [GRM7], 115551429 [GRM8])
Triiodothyronine/Thyroxine -> thrb
edn1/edn3b/115557078 [EDN3] -> ednraa group (ednraa, ednrb, 115529153 [EDNRA], 115533570 [EDNRB])
gal -> galr1a group (galr1a, galr1, galr1b, galr2, galr2b, 115550759 [GALR2])
tac1 -> tacr1a
tac1 -> tacr2
tac3a -> tacr3a/115540397 [TACR3]
Adenosine -> adora2aa group (adora2aa, adora2b, 115546523 [ADORA1], 115547353 [ADORA1], 115549661 [ADORA1], 115549681 [ADORA1], 115556887 [ADORA1], 115556889 [ADORA1], 115554696 [ADORA2A], 115544412 [ADORA3])
ATP/UTP/ADP -> p2ry2.1 group (p2ry2.1, p2ry1, p2ry4, p2ry6, lpar6a, p2ry10, lpar4, p2ry8, p2ry11, 115528872 [P2RY2], 115560619 [P2RY2], 115560821 [P2RY2], 115561188 [P2RY2], 115561442 [P2RY2], 115561651 [P2RY2], si:dkey-78k11.9, 115550835 [P2RY1], 115529724 [P2RY4], 115547554 [LPAR6], 115547555 [LPAR6], 115543164 [LPAR4], 115560906 [LPAR4], 115561714 [LPAR4], 115528853 [P2RY14], 115528763 [P2RY13], 115561799 [P2RY13])
Leukotriene C4/Leukotriene D4/Leukotriene E4 -> cysltr1
4-Aminobutanoate -> gabbr2 group (gabbr2, gabbr1b, gpr156, 115545758 [GABBR])
prl -> prlra
Progesterone -> pgrmc2/pgrmc1
Progesterone -> paqr9
Progesterone -> pgrmc2/pgrmc1

## Genes
115535670: trypsin-2-like [K01312; EC 3.4.21.4]
115549441: trypsin-like [K01312; EC 3.4.21.4]
115553355: trypsin-like [K01312; EC 3.4.21.4]
115553670: trypsin-2-like [K01312; EC 3.4.21.4]
115553671: trypsin-like [K01312; EC 3.4.21.4]
115553673: trypsin-2-like [K01312; EC 3.4.21.4]
115554215: trypsin-10 [K01312; EC 3.4.21.4]
115554216: trypsin-1-like [K01312; EC 3.4.21.4]
115554217: trypsin-1 [K01312; EC 3.4.21.4]
115554299: trypsin-1-like [K01312; EC 3.4.21.4]
115554378: trypsin-3-like [K01312; EC 3.4.21.4]
115554380: trypsin-like isoform X1 [K01312; EC 3.4.21.4]
115554381: trypsin-3 [K01312; EC 3.4.21.4]
115556528: trypsin-like [K01312; EC 3.4.21.4]
115557851: trypsin-like [K01312; EC 3.4.21.4]
115541400: prothrombin-like [K01313; EC 3.4.21.5]
115542580: prothrombin-like [K01313; EC 3.4.21.5]
plg (115534231): (RefSeq) plasminogen [K01315; EC 3.4.21.7]
115553877: granzyme A-like [K01352; EC 3.4.21.78]
115554059: granzyme A-like [K01352; EC 3.4.21.78]
115554061: granzyme K-like [K01352; EC 3.4.21.78]
115554062: granzyme K-like [K01352; EC 3.4.21.78]
115554063: granzyme K-like [K01352; EC 3.4.21.78]
115561403: granzyme A-like [K01352; EC 3.4.21.78]
kng1 (115555324): kininogen-1-like isoform X1 [K03898]
115542798: proteinase-activated receptor 1-like [K03914]
f2r (115546153): (RefSeq) proteinase-activated receptor 1 [K03914]
115534293: B2 bradykinin receptor-like [K03916]
115544364: B2 bradykinin receptor-like [K03916]
bdkrb1 (115544365): B1 bradykinin receptor-like [K03916]
115544366: B2 bradykinin receptor-like [K03916]
c3a.4 (115540185): complement C3-like [K03990]
115540255: complement C3-like [K03990]
115540357: complement C3-like isoform X1 [K03990]
c5 (115545186): (RefSeq) complement C5 isoform X1 [K03994]
c5ar1 (115561434): C5a anaphylatoxin chemotactic receptor 1-like isoform X1 [K04010]
chrm2a (115532369): (RefSeq) muscarinic acetylcholine receptor M2 [K04130]
115551490: muscarinic acetylcholine receptor M2-like [K04130]
chrm3b (115531672): (RefSeq) muscarinic acetylcholine receptor M3 [K04131]
chrm3a (115559855): muscarinic acetylcholine receptor M3-like [K04131]
115546658: muscarinic acetylcholine receptor M4-like [K04132]
115550686: muscarinic acetylcholine receptor M4-like [K04132]
chrm5b (115534214): muscarinic acetylcholine receptor M5-like [K04133]
chrm5a (115543733): muscarinic acetylcholine receptor M5-like [K04133]
115531856: alpha-1A adrenergic receptor-like [K04135]
adra1aa (115553360): alpha-1A adrenergic receptor-like [K04135]
115547498: alpha-1A adrenergic receptor-like [K04136]
adra1b (115552471): (RefSeq) alpha-1B adrenergic receptor [K04136]
adra1d (115540825): (RefSeq) alpha-1D adrenergic receptor [K04137]
adra2a (115539958): (RefSeq) alpha-2A adrenergic receptor [K04138]
adra2b (115545938): alpha-2B adrenergic receptor-like [K04139]
adra2c (115529418): (RefSeq) alpha-2C adrenergic receptor [K04140]
adra2db (115552563): alpha-2Db adrenergic receptor-like [K04140]
115558194: alpha-2Db adrenergic receptor-like [K04140]
adrb1 (115531030): (RefSeq) beta-1 adrenergic receptor [K04141]
115547589: beta-2 adrenergic receptor-like isoform X1 [K04142]
adrb2a (115552607): (RefSeq) beta-2 adrenergic receptor [K04142]
adrb3a (115545653): beta-1 adrenergic receptor-like [K04143]
115541129: D(1) dopamine receptor-like [K04144]
drd1b (115546616): D(1)-like dopamine receptor [K04144]
drd2a (115528771): (RefSeq) D(2) dopamine receptor isoform X1 [K04145]
drd2l (115545707): D(2) dopamine receptor A-like [K04145]
drd3 (115537645): (RefSeq) D(3) dopamine receptor [K04146]
115547878: D(3) dopamine receptor-like [K04146]
drd4-rs (115543132): D(4) dopamine receptor-like [K04147]
drd4a (115550354): (RefSeq) D(4) dopamine receptor [K04147]
drd4b (115558195): D(4) dopamine receptor-like isoform X1 [K04147]
hrh1 (115557681): (RefSeq) histamine H1 receptor [K04149]
hrh2b (115547223): histamine H2 receptor-like [K04150]
hrh2a (115552810): histamine H2 receptor-like [K04150]
115548185: histamine H3 receptor-like [K04151]
115556215: histamine H3 receptor-like [K04151]
htr1fa (115533437): (RefSeq) 5-hydroxytryptamine receptor 1F [K04153]
115534306: 5-hydroxytryptamine receptor 1B-like [K04153]
htr1e (115534515): 5-hydroxytryptamine receptor 1E-like [K04153]
htr1ab (115542197): 5-hydroxytryptamine receptor 1A-beta-like [K04153]
htr1d (115544423): LOW QUALITY PROTEIN: 5-hydroxytryptamine receptor 1D-like [K04153]
htr1b (115544536): 5-hydroxytryptamine receptor 1B-like [K04153]
htr1aa (115544969): 5-hydroxytryptamine receptor 1A-alpha-like [K04153]
htr2cl1 (115529211): 5-hydroxytryptamine receptor 2C-like [K04157]
htr2aa (115532722): (RefSeq) 5-hydroxytryptamine receptor 2A [K04157]
htr2b (115555438): (RefSeq) 5-hydroxytryptamine receptor 2B [K04157]
115532669: 5-hydroxytryptamine receptor 4-like [K04160]
htr4 (115552846): (RefSeq) 5-hydroxytryptamine receptor 4 isoform X1 [K04160]
htr5ab (115537146): (RefSeq) 5-hydroxytryptamine receptor 5A [K04161]
htr6 (115547184): (RefSeq) 5-hydroxytryptamine receptor 6 [K04162]
htr7c (115545957): (RefSeq) 5-hydroxytryptamine receptor 7 [K04163]
agtr1b (115537555): (RefSeq) type-1 angiotensin II receptor [K04166]
agtr2 (115552390): type-2 angiotensin II receptor-like [K04167]
nmbr (115534577): (RefSeq) neuromedin-B receptor [K04168]
grpr (115558548): (RefSeq) gastrin-releasing peptide receptor [K04169]
115542748: apelin receptor B-like [K04174]
aplnra (115545910): apelin receptor A [K04174]
aplnr2 (115550238): apelin receptor B-like [K04174]
cckar (115529336): (RefSeq) cholecystokinin receptor type A [K04194]
cckbrb (115533605): cholecystokinin receptor-like [K04194]
115546442: cholecystokinin receptor-like [K04194]
115546696: cholecystokinin receptor-like [K04194]
115529153: endothelin-1 receptor-like isoform X1 [K04197]
ednraa (115540400): (RefSeq) endothelin-1 receptor [K04197]
115533570: endothelin receptor type B-like isoform X1 [K04198]
ednrb (115552797): (RefSeq) endothelin receptor type B [K04198]
mc1r (115558182): (RefSeq) melanocyte-stimulating hormone receptor [K04199]
mc2r (115554723): (RefSeq) adrenocorticotropic hormone receptor [K04200]
mc4r (115537588): melanocortin receptor 4-like [K04202]
115553297: melanocortin receptor 5-like [K04203]
npy8ar (115543139): neuropeptide Y receptor type 1-like [K04204]
npy8br (115553455): neuropeptide Y receptor type 6-like [K04204]
npy2rl (115529235): neuropeptide Y receptor type 2-like [K04205]
npy2r (115539727): neuropeptide Y receptor type 2-like [K04205]
npy7r (115552885): neuropeptide Y receptor type 2-like [K04205]
gpr83 (115541034): (RefSeq) probable G-protein coupled receptor 83 [K04210]
oprd1a (115536323): delta-type opioid receptor-like [K04213]
oprd1b (115554603): (RefSeq) delta-type opioid receptor [K04213]
oprk1 (115549519): delta-type opioid receptor-like [K04214]
oprm1 (115560489): LOW QUALITY PROTEIN: delta-type opioid receptor-like [K04215]
sstr1b (115530031): somatostatin receptor type 1-like [K04217]
115528826: somatostatin receptor type 2-like [K04218]
115531457: somatostatin receptor type 2-like isoform X1 [K04218]
115531706: somatostatin receptor type 5-like [K04218]
sstr3a (115532129): somatostatin receptor type 5-like [K04219]
sst3b (115540751): somatostatin receptor type 5-like [K04219]
115529940: somatostatin receptor type 5-like [K04221]
sstr5 (115540822): somatostatin receptor type 5-like [K04221]
tacr1a (115554734): (RefSeq) substance-P receptor [K04222]
tacr2 (115558190): (RefSeq) substance-K receptor [K04223]
115540397: neuromedin-K receptor-like [K04224]
tacr3a (115541066): (RefSeq) neuromedin-K receptor [K04224]
115542690: arg8-vasotocin receptor-like [K04226]
avpr1aa (115550683): arg8-vasotocin receptor-like [K04226]
115541039: vasopressin V2 receptor-like [K04228]
avpr2aa (115551763): vasopressin V2 receptor-like [K04228]
avpr2b.1 (115556583): vasopressin V2 receptor-like [K04228]
oxtra (115557038): (RefSeq) oxytocin receptor [K04229]
oxtrb (115557761): isotocin receptor-like [K04229]
galr1a (115535758): galanin receptor type 1-like [K04230]
galr1 (115554621): (RefSeq) galanin receptor type 1 [K04230]
galr1b (115559152): galanin receptor type 1-like [K04230]
galr2 (115530983): (RefSeq) galanin receptor type 2 [K04231]
115550759: galanin receptor type 2-like [K04231]
galr2b (115557425): galanin receptor type 2-like [K04231]
115541371: LOW QUALITY PROTEIN: proteinase-activated receptor 2-like [K04234]
115542614: proteinase-activated receptor 2-like [K04234]
f2rl1.2 (115542956): proteinase-activated receptor 2-like [K04234]
115543020: proteinase-activated receptor 2-like [K04234]
115543105: proteinase-activated receptor 2-like [K04234]
f2rl2 (115546154): proteinase-activated receptor 3-like [K04235]
si:ch211-132p1.2 (115552698): proteinase-activated receptor 4-like isoform X1 [K04236]
hcrtr2 (115559479): (RefSeq) orexin receptor type 2 [K04239]
npffr1l2 (115544967): neuropeptide FF receptor 1-like [K04240]
115530723: urotensin-2 receptor-like [K04241]
uts2r1 (115530724): urotensin-2 receptor-like isoform X1 [K04241]
uts2r4 (115541030): urotensin-2 receptor-like [K04241]
uts2r3 (115553968): urotensin-2 receptor-like [K04241]
fshr (115531650): lutropin-choriogonadotropic hormone receptor-like [K04247]
lhcgr (115560447): (RefSeq) lutropin-choriogonadotropic hormone receptor [K04248]
tshr (115534392): thyrotropin receptor-like [K04249]
115544030: thyrotropin receptor-like [K04249]
ptger1b (115538461): prostaglandin E2 receptor EP1 subtype-like [K04258]
ptger1a (115539797): prostaglandin E2 receptor EP1 subtype-like isoform X1 [K04258]
ptger2b (115534469): prostaglandin E2 receptor EP2 subtype-like [K04259]
ptger2a (115542897): (RefSeq) prostaglandin E2 receptor EP2 subtype [K04259]
ptger3 (115556248): (RefSeq) prostaglandin E2 receptor EP3 subtype [K04260]
ptger4b (115542000): prostaglandin E2 receptor EP4 subtype-like isoform X1 [K04261]
ptger4a (115545843): prostaglandin E2 receptor EP4 subtype-like [K04261]
ptger4c (115548333): prostaglandin E2 receptor EP4 subtype-like [K04261]
115555512: prostaglandin E2 receptor EP4 subtype-like [K04261]
ptgfr (115555051): (RefSeq) prostaglandin F2-alpha receptor [K04262]
ptgir (115561299): (RefSeq) prostacyclin receptor [K04263]
115537534: thromboxane A2 receptor-like [K04264]
tbxa2r (115556014): thromboxane A2 receptor-like isoform X1 [K04264]
115546523: adenosine receptor A1-like [K04265]
115547353: adenosine receptor A1-like [K04265]
115549661: adenosine receptor A1-like [K04265]
115549681: adenosine receptor A1-like [K04265]
115556887: adenosine receptor A1-like [K04265]
115556889: adenosine receptor A1-like [K04265]
adora2aa (115545611): (RefSeq) adenosine receptor A2a [K04266]
115554696: adenosine receptor A1-like [K04266]
adora2b (115547167): (RefSeq) adenosine receptor A2b [K04267]
115544412: melatonin receptor type 1B-B-like [K04268]
p2ry2.1 (115528812): P2Y purinoceptor 2-like [K04269]
115528872: P2Y purinoceptor 2-like [K04269]
115560619: P2Y purinoceptor 2-like isoform X1 [K04269]
115560821: P2Y purinoceptor 2-like [K04269]
115561188: P2Y purinoceptor 2-like [K04269]
115561442: P2Y purinoceptor 6-like [K04269]
115561651: P2Y purinoceptor 2-like isoform X1 [K04269]
si:dkey-78k11.9 (115545465): P2Y purinoceptor 1-like isoform X1 [K04270]
115550835: P2Y purinoceptor 3-like [K04270]
p2ry1 (115561423): (RefSeq) P2Y purinoceptor 1 [K04270]
115529724: P2Y purinoceptor 3-like [K04271]
p2ry4 (115552338): (RefSeq) P2Y purinoceptor 4 [K04271]
p2ry6 (115561342): (RefSeq) P2Y purinoceptor 6 [K04272]
115547554: lysophosphatidic acid receptor 6-like [K04273]
115547555: lysophosphatidic acid receptor 6-like [K04273]
lpar6a (115561478): lysophosphatidic acid receptor 6-like [K04273]
p2ry10 (115552333): putative P2Y purinoceptor 10 [K04274]
115543164: lysophosphatidic acid receptor 6-like [K04275]
lpar4 (115552334): (RefSeq) lysophosphatidic acid receptor 4 [K04275]
115560906: lysophosphatidic acid receptor 6-like [K04275]
115561714: lysophosphatidic acid receptor 6-like [K04275]
cnr1 (115534516): (RefSeq) cannabinoid receptor 1 [K04277]
115543889: cannabinoid receptor type 1B-like [K04277]
cnr2 (115545942): cannabinoid receptor 2-like [K04278]
ptafr (115544019): platelet-activating factor receptor-like [K04279]
gnrhr4 (115550248): gonadotropin-releasing hormone II receptor-like [K04280]
115554342: gonadotropin-releasing hormone II receptor-like [K04280]
115558906: putative gonadotropin-releasing hormone II receptor [K04280]
115559321: putative gonadotropin-releasing hormone II receptor [K04280]
trhrb (115535850): thyrotropin-releasing hormone receptor-like [K04282]
115545677: thyrotropin-releasing hormone receptor-like [K04282]
trhr2 (115550969): thyrotropin-releasing hormone receptor-like [K04282]
trhra (115554687): (RefSeq) thyrotropin-releasing hormone receptor [K04282]
ghsra (115544385): growth hormone secretagogue receptor type 1-like [K04284]
115557331: growth hormone secretagogue receptor type 1-like [K04284]
mtnr1aa (115539975): (RefSeq) melatonin receptor type 1A [K04285]
115550815: melatonin receptor type 1A-like [K04285]
mtnr1c (115552386): melatonin receptor type 1B-like [K04285]
mtnr1al (115552858): melatonin receptor type 1A-A-like [K04285]
mtnr1ba (115528901): melatonin receptor type 1B-B-like [K04286]
115547967: melatonin receptor type 1B-B-like [K04286]
s1pr1 (115556317): (RefSeq) sphingosine 1-phosphate receptor 1 [K04288]
lpar1 (115532202): lysophosphatidic acid receptor 1-A-like [K04289]
s1pr3b (115532502): sphingosine 1-phosphate receptor 3-like [K04290]
s1pr3a (115556157): sphingosine 1-phosphate receptor 3-like [K04290]
lpar2a (115528866): lysophosphatidic acid receptor 1-A-like [K04291]
lpar2b (115539869): lysophosphatidic acid receptor 2-like isoform X1 [K04291]
s1pr2 (115558756): (RefSeq) sphingosine 1-phosphate receptor 2 [K04292]
s1pr4 (115556103): (RefSeq) sphingosine 1-phosphate receptor 4 [K04293]
lpar3 (115555621): (RefSeq) lysophosphatidic acid receptor 3 [K04294]
s1pr5b (115540880): sphingosine 1-phosphate receptor 1-like [K04295]
ltb4r (115529436): leukotriene B4 receptor 1-like [K04296]
si:dkey-148a17.6 (115558372): leukotriene B4 receptor 1-like [K04296]
115558373: leukotriene B4 receptor 1-like [K04296]
ltb4r2b (115549383): leukotriene B4 receptor 1-like [K04297]
115528853: P2Y purinoceptor 14-like [K04299]
rxfp1 (115552753): (RefSeq) relaxin receptor 1 [K04306]
rxfp2a (115547807): (RefSeq) relaxin receptor 2 [K04307]
115528965: prolactin-releasing peptide receptor-like [K04314]
prlhr2a (115545098): LOW QUALITY PROTEIN: prolactin-releasing peptide receptor-like [K04314]
mchr1a (115540269): melanin-concentrating hormone receptor 1-like [K04320]
mchr1b (115557053): melanin-concentrating hormone receptor 1-like [K04320]
cysltr1 (115552845): (RefSeq) cysteinyl leukotriene receptor 1 [K04322]
calcr (115536087): (RefSeq) calcitonin receptor isoform X1 [K04576]
115532781: calcitonin gene-related peptide type 1 receptor-like [K04577]
115532782: calcitonin gene-related peptide type 1 receptor-like isoform X1 [K04577]
115542239: calcitonin gene-related peptide type 1 receptor-like [K04577]
115551109: calcitonin gene-related peptide type 1 receptor-like isoform X1 [K04577]
crhr1 (115531262): (RefSeq) corticotropin-releasing factor receptor 1 isoform X1 [K04578]
crhr2 (115549148): corticotropin-releasing factor receptor 2-like [K04579]
glp2r (115531511): (RefSeq) glucagon-like peptide 2 receptor [K04582]
115531574: glucagon receptor-like [K04583]
gcgra (115533182): (RefSeq) glucagon receptor isoform X1 [K04583]
gcgrb (115541026): glucagon receptor-like [K04583]
ghrhrl (115555053): growth hormone-releasing hormone receptor-like [K04584]
115531254: parathyroid hormone\/parathyroid hormone-related peptide receptor-like [K04585]
pth1r (115549308): (RefSeq) parathyroid hormone\/parathyroid hormone-related peptide receptor [K04585]
115533555: LOW QUALITY PROTEIN: parathyroid hormone 2 receptor-like [K04586]
adcyap1r1a (115548636): pituitary adenylate cyclase-activating polypeptide type I receptor-like isoform X1 [K04587]
adcyap1r1b (115556089): pituitary adenylate cyclase-activating polypeptide type I receptor-like isoform X1 [K04587]
sctr (115533356): (RefSeq) secretin receptor isoform X1 [K04588]
vipr1b (115537023): vasoactive intestinal polypeptide receptor-like [K04589]
115548637: vasoactive intestinal polypeptide receptor 1-like [K04589]
115549303: vasoactive intestinal polypeptide receptor-like isoform X1 [K04589]
ghrhrb (115556090): pituitary adenylate cyclase-activating polypeptide type I receptor-like [K04589]
115537253: vasoactive intestinal polypeptide receptor 2-like isoform X1 [K04590]
vipr2 (115549417): (RefSeq) vasoactive intestinal polypeptide receptor 2 [K04590]
grm1a (115534243): metabotropic glutamate receptor 1-like isoform X1 [K04603]
115538456: LOW QUALITY PROTEIN: metabotropic glutamate receptor 1-like [K04603]
grm1b (115543521): metabotropic glutamate receptor 1-like isoform X1 [K04603]
grm5a (115547778): metabotropic glutamate receptor 5-like [K04604]
grm5b (115561210): (RefSeq) metabotropic glutamate receptor 5 [K04604]
grm2b (115557810): metabotropic glutamate receptor 2-like [K04605]
grm2a (115557866): metabotropic glutamate receptor 2-like [K04605]
115550568: metabotropic glutamate receptor 3-like isoform X1 [K04606]
grm4 (115549668): (RefSeq) metabotropic glutamate receptor 4 isoform X1 [K04607]
115557596: LOW QUALITY PROTEIN: metabotropic glutamate receptor 4-like [K04607]
grm6b (115557670): metabotropic glutamate receptor 6-like [K04608]
115549543: metabotropic glutamate receptor 7-like [K04609]
grm7 (115557554): metabotropic glutamate receptor 7-like isoform X1 [K04609]
grm8a (115532279): (RefSeq) metabotropic glutamate receptor 8 isoform X1 [K04610]
115551429: metabotropic glutamate receptor 8-like [K04610]
gabbr2 (115536138): (RefSeq) gamma-aminobutyric acid type B receptor subunit 2 [K04615]
gabbr1b (115536145): (RefSeq) gamma-aminobutyric acid type B receptor subunit 1 [K04615]
115545758: gamma-aminobutyric acid type B receptor subunit 2-like [K04615]
gpr156 (115533471): (RefSeq) probable G-protein coupled receptor 156 [K04617]
chrna1 (115533601): nicotinic acetylcholine receptor alpha-1 [K04803]
115559739: nicotinic acetylcholine receptor alpha-1 [K04803]
chrna2b (115534162): nicotinic acetylcholine receptor alpha-2 [K04804]
chrna3 (115558410): nicotinic acetylcholine receptor alpha-3 [K04805]
115550572: nicotinic acetylcholine receptor alpha-4 [K04806]
chrna5 (115558414): nicotinic acetylcholine receptor alpha-5 [K04807]
115552792: nicotinic acetylcholine receptor alpha-6 [K04808]
chrna9a (115540165): nicotinic acetylcholine receptor alpha-9 [K04810]
115552692: nicotinic acetylcholine receptor alpha-9 [K04810]
chrnb4 (115558411): nicotinic acetylcholine receptor beta-4 [K04815]
chrnd (115537524): nicotinic acetylcholine receptor delta [K04816]
chrne (115547902): nicotinic acetylcholine receptor epsilon [K04817]
chrng (115548255): nicotinic acetylcholine receptor gamma [K04818]
115546507: trace amine-associated receptor 13c-like [K05051]
hrh2 (115547649): (RefSeq) histamine H2 receptor [K05051]
115561556: trace amine-associated receptor 1-like [K05051]
115561560: trace amine-associated receptor 1-like [K05051]
115561570: trace amine-associated receptor 13c-like [K05051]
115561571: trace amine-associated receptor 13c-like [K05051]
115561572: trace amine-associated receptor 13c-like [K05051]
115561573: trace amine-associated receptor 1-like [K05051]
115561574: trace amine-associated receptor 1-like [K05051]
115561575: trace amine-associated receptor 1-like [K05051]
115561576: trace amine-associated receptor 1-like [K05051]
115561577: trace amine-associated receptor 1-like [K05051]
115561578: trace amine-associated receptor 1-like [K05051]
115561580: trace amine-associated receptor 4-like [K05051]
115561581: trace amine-associated receptor 1-like [K05051]
115561583: trace amine-associated receptor 1-like [K05051]
115561584: trace amine-associated receptor 1-like [K05051]
115561585: trace amine-associated receptor 4-like [K05051]
115561586: trace amine-associated receptor 1-like [K05051]
115561587: trace amine-associated receptor 1-like [K05051]
115561588: trace amine-associated receptor 1-like [K05051]
115561589: trace amine-associated receptor 1-like [K05051]
115561639: trace amine-associated receptor 1-like [K05051]
115561646: trace amine-associated receptor 1-like [K05051]
115561647: trace amine-associated receptor 1-like [K05051]
115561671: trace amine-associated receptor 1-like [K05051]
115561682: trace amine-associated receptor 1-like [K05051]
nmur1a (115555863): (RefSeq) neuromedin-U receptor 1 [K05052]
115557085: neuromedin-U receptor 1-like [K05052]
115559576: pyrokinin-1 receptor-like isoform X1 [K05052]
mchr2b (115552925): melanin-concentrating hormone receptor 2-like [K05054]
mchr2a (115553744): (RefSeq) melanin-concentrating hormone receptor 2 [K05054]
lepr (115555764): leptin receptor [K05062]
crfa4 (115546497): prolactin receptor-like [K05080]
prlra (115532494): prolactin receptor [K05081]
gabrb1 (115544338): gamma-aminobutyric acid receptor subunit beta [K05181]
gabrb2b (115547457): gamma-aminobutyric acid receptor subunit beta [K05181]
gabrb3 (115556009): gamma-aminobutyric acid receptor subunit beta [K05181]
gabrd (115549249): gamma-aminobutyric acid receptor subunit delta [K05184]
gabrg1 (115543921): gamma-aminobutyric acid receptor subunit gamma [K05186]
gabrg2 (115547760): gamma-aminobutyric acid receptor subunit gamma [K05186]
gabrg3 (115556246): gamma-aminobutyric acid receptor subunit gamma [K05186]
gabrp (115552342): gamma-aminobutyric acid receptor subunit pi-like [K05189]
115534151: gamma-aminobutyric acid receptor subunit rho-2-like [K05190]
115534915: gamma-aminobutyric acid receptor subunit rho-1-like [K05190]
gabrr2a (115544352): gamma-aminobutyric acid receptor subunit rho-2-like [K05190]
gabrb4 (115547211): gamma-aminobutyric acid receptor subunit theta [K05192]
glra1 (115552815): (RefSeq) glycine receptor subunit alpha-1 [K05193]
glra2 (115533591): glycine receptor alpha-2 [K05194]
glra3 (115541035): glycine receptor alpha-3 [K05195]
115540586: glycine receptor subunit beta-like [K05196]
glrbb (115552494): (RefSeq) glycine receptor subunit beta [K05196]
115547812: glutamate receptor 1 [K05197]
gria1a (115552625): glutamate receptor 1 [K05197]
115540764: glutamate receptor 2 [K05198]
gria2b (115552495): glutamate receptor 2 [K05198]
gria4b (115547811): glutamate receptor 4 [K05200]
gria4a (115561467): glutamate receptor 4 [K05200]
grik3 (115545907): glutamate receptor, ionotropic kainate 3 [K05203]
grik4 (115561645): glutamate receptor, ionotropic kainate 4 [K05204]
grik5 (115554399): glutamate receptor, ionotropic kainate 5 [K05205]
grid2 (115545403): glutamate receptor delta-2 subunit [K05207]
grin1a (115532287): glutamate receptor ionotropic, NMDA 1 isoform X1 [K05208]
grin2aa (115535651): glutamate receptor ionotropic, NMDA 2A [K05209]
grin2bb (115541070): glutamate receptor ionotropic, NMDA 2B [K05210]
grin2ba (115559673): glutamate receptor ionotropic, NMDA 2B [K05210]
115531714: glutamate receptor ionotropic, NMDA 2C [K05211]
grin2ca (115537704): glutamate receptor ionotropic, NMDA 2C [K05211]
grin3a (115532346): glutamate receptor ionotropic, NMDA 3A [K05213]
p2rx2 (115554196): P2X purinoceptor 2 [K05216]
p2rx3b (115540974): P2X purinoceptor 3 [K05217]
p2rx3a (115552832): P2X purinoceptor 3 [K05217]
p2rx4b (115546028): P2X purinoceptor 4 [K05218]
p2rx5 (115547058): P2X purinoceptor 5 [K05219]
p2rx7 (115545073): P2X purinoceptor 7 [K05220]
nmbb (115558874): neuromedin B [K05223]
grp (115532508): gastrin-releasing peptide [K05224]
apln (115552213): apelin [K05225]
edn3b (115542976): endothelin-3 [K05227]
115557078: endothelin-3 [K05227]
pomca (115541900): pro-opiomelanocortin-like [K05228]
npy (115535930): neuropeptide Y [K05232]
sst1.1 (115561491): somatostatin-1A-like [K05237]
tac1 (115535793): tachykinin 1 [K05239]
tac3a (115552115): tachykinin 3 [K05240]
avp (115545178): arginine vasopressin [K05242]
115545175: oxytocin-neurophysin 1 [K05243]
gal (115551061): galanin [K05244]
hcrt (115532527): hypocretin (orexin) neuropeptide [K05246]
115539943: urotensin 2 [K05248]
115559203: gonadotropin subunit beta-1-like isoform X1 [K05251]
trh (115543113): thyrotropin-releasing hormone [K05253]
gcga (115543112): glucagon [K05259]
ghrh (115556850): growth hormone-releasing hormone [K05260]
adcyap1a (115537164): pituitary adenylate cyclase-activating polypeptide [K05262]
adcyap1b (115549538): pituitary adenylate cyclase-activating polypeptide [K05262]
mlnr (115561461): growth hormone secretagogue receptor type 1-like [K05266]
115534546: preproneuropeptide B [K05267]
npb (115540109): preproneuropeptide B [K05267]
prlh2 (115537544): prolactin-releasing peptide [K05269]
prl (115539404): prolactin-like [K05439]
tspo (115547545): translocator protein [K05770]
drd6b (115531600): D(1)-like dopamine receptor [K05840]
drd5a (115557844): (RefSeq) D(1B) dopamine receptor [K05840]
iapp (115532297): islet amyloid polypeptide [K08039]
thrb (115535798): thyroid hormone receptor beta [K08362]
kiss1ra (115548358): G-protein coupled receptor 54 [K08374]
115540782: neuropeptide Y receptor type 2-like [K08375]
115541396: neuropeptide FF receptor 2-like [K08375]
npffr2a (115546083): (RefSeq) neuropeptide FF receptor 2 [K08375]
npbwr2b (115551278): neuropeptides B\/W receptor type 1-like [K08377]
qrfprb (115530692): (RefSeq) pyroglutamylated RF-amide peptide receptor [K08378]
p2ry8 (115533043): (RefSeq) P2Y purinoceptor 8 [K08386]
p2ry11 (115530650): (RefSeq) P2Y purinoceptor 11 isoform X1 [K08387]
115528763: P2Y purinoceptor 13-like [K08388]
115561799: P2Y purinoceptor 13-like [K08388]
115536317: relaxin-3 receptor 2-like [K08397]
rxfp3 (115542602): (RefSeq) LOW QUALITY PROTEIN: relaxin-3 receptor 1 [K08397]
115549470: relaxin-3 receptor 1-like [K08397]
rxfp3.2b (115555020): relaxin-3 receptor 1-like [K08397]
115558323: relaxin-3 receptor 1-like [K08397]
rxfp3.3a1 (115558839): relaxin-3 receptor 1-like [K08397]
lhb (115559730): lutropin subunit beta [K08521]
cga (115543754): glycoprotein hormones alpha chain [K08522]
agt (115559971): (RefSeq) angiotensinogen [K09821]
calcb (115551449): calcitonin [K12332]
115558958: calcitonin [K12332]
pdyn (115547531): proenkephalin B (prodynorphin) [K15840]
edn1 (115535352): endothelin-1 [K16366]
pgrmc2 (115544489): (RefSeq) membrane-associated progesterone receptor component 2 [K17278]
pgrmc1 (115547005): (RefSeq) membrane-associated progesterone receptor component 1 [K17278]
rln3a (115560736): relaxin-3-like isoform X1 [K22000]
ucn1 (115534498): urocortin [K23142]
pth2 (115543568): tuberoinfundibular peptide of 39 residues [K23143]
apela (115540069): apelin receptor early endogenous ligand [K25355]
lypd6 (115533417): Ly-6/uPAR domain-containing protein 6 [K25367]
lypd6b (115533415): Ly-6/uPAR domain-containing protein 6B [K25368]
gpha2 (115529516): glycoprotein hormone alpha-2 [K25483]
115529509: glycoprotein hormone beta-5 [K25484]
gphb5 (115543474): glycoprotein hormone beta-5 [K25484]
nms (115533368): neuromedin S [K25690]
paqr9 (115529356): membrane progestin receptor epsilon [K26170]
ogfr (115545887): opioid growth factor receptor-like protein 1 [K27951]
115556609: opioid growth factor receptor-like isoform X1 [K27951]
ogfrl1 (115560005): (RefSeq) opioid growth factor receptor-like protein 1 [K27951]
